Platinum drug resistance - Herpailurus yagouaroundi (jaguarundi)
KEGG pathway pyu01524
Organism: Herpailurus yagouaroundi (jaguarundi) (Eukaryotes > Animals > Mammals > Carnivora)
Genes are placed on KEGG's reference pathway by orthology. The organism may not use every step.
Class: Human Diseases > Drug resistance: antineoplastic

Platinum-based drugs cisplatin, carboplatin and oxaliplatin are widely used in the therapy of solid malignancies, including testicular, ovarian, head and neck, colorectal, bladder and lung cancers. The mechanism of action of Platinum-based drugs involves covalent binding to purine DNA bases, which primarily leads to cellular apoptosis. Their clinical success is, however, limited due to severe side effects and intrinsic or acquired resistance to the treatment. Platinum resistance could arise from decreased drug influx, increased drug efflux, intracellular detoxification by glutathione, etc., decreased binding (e.g., due to high intracellular pH), increased DNA repair, decreased mismatch repair, defective apoptosis, and altered oncogene expression.

[Interactions and regulation (reference wiring, genes placed by orthology)]
- 121034522 [CDKN2A] inhibits MDM2.
- MDM2 inhibits TP53.
- TP53 induces expression of FAS, BAX, BAK1, PMAIP1 and 121024375 [BBC3] (this link is lost in the disease state).
- FASLG activates FAS.
- FAS activates FADD.
- FADD activates CASP8.
- CASP8 activates CASP3 and BID.
- CASP8 activates ATM and TP53 by phosphorylation.
- ATM activates TP53 by phosphorylation.
- ERBB2 activates PIK3CD group (PIK3CD, PIK3CB, PIK3CA, PIK3R2, PIK3R1, PIK3R3).
- ERBB2 indirectly activates MAPK3/MAPK1.
- PIK3CD group activates PDPK1.
- PDPK1 activates AKT2/AKT3/AKT1.
- AKT2/AKT3/AKT1 activates CDKN1A by phosphorylation.
- AKT2/AKT3/AKT1 inhibits BAD and CASP9 by phosphorylation.
- AKT2/AKT3/AKT1 indirectly activates BIRC2 group (BIRC2, XIAP, BIRC5, 121020751 [BIRC2_3]).
- BIRC2 group inhibits CASP3 and CASP9.
- CASP9 activates CASP3.
- CDKN1A inhibits CASP3 and MAP3K5.
- BAD inhibits BCL2L1 and BCL2.
- BCL2 inhibits BAX and BAK1.
- BCL2L1 inhibits BAX and BAK1.
- MAPK3/MAPK1 inhibits BAD by phosphorylation.
- CYCS group (CYCS, 121030343 [CYC], 121034013 [CYC], 121034919 [CYC]) binds APAF1.
- The complex of APAF1 + CYCS group activates CASP9.
- PMAIP1 inhibits BCL2L1 and BCL2.
- 121024375 [BBC3] inhibits BCL2L1 and BCL2.

[Genes]
- GSTT2B (121010113): LOW QUALITY PROTEIN: glutathione S-transferase theta-2B [K00799; EC 2.5.1.18]
- 121010163: glutathione S-transferase theta-3-like isoform X1 [K00799; EC 2.5.1.18]
- 121010164: glutathione S-transferase theta-4-like [K00799; EC 2.5.1.18]
- 121010165: glutathione S-transferase theta-1 isoform X1 [K00799; EC 2.5.1.18]
- GSTM4 (121017928): glutathione S-transferase Mu 4 [K00799; EC 2.5.1.18]
- MGST3 (121020936): microsomal glutathione S-transferase 3 [K00799; EC 2.5.1.18]
- GSTM3 (121027638): glutathione S-transferase Mu 3 [K00799; EC 2.5.1.18]
- MGST2 (121029481): microsomal glutathione S-transferase 2 [K00799; EC 2.5.1.18]
- 121029583: glutathione S-transferase A2 [K00799; EC 2.5.1.18]
- GSTA4 (121029585): glutathione S-transferase A4 [K00799; EC 2.5.1.18]
- 121029586: glutathione S-transferase A2-like isoform X1 [K00799; EC 2.5.1.18]
- 121029587: glutathione S-transferase A4-like [K00799; EC 2.5.1.18]
- GSTO1 (121037198): glutathione S-transferase omega-1 isoform X1 [K00799; EC 2.5.1.18]
- GSTO2 (121037199): glutathione S-transferase omega-2 isoform X1 [K00799; EC 2.5.1.18]
- MGST1 (121038866): microsomal glutathione S-transferase 1 [K00799; EC 2.5.1.18]
- PIK3CD (121020585): phosphatidylinositol 4,5-bisphosphate 3-kinase catalytic subunit delta isoform isoform X1 [K00922; EC 2.7.1.153]
- PIK3CB (121033733): phosphatidylinositol 4,5-bisphosphate 3-kinase catalytic subunit beta isoform [K00922; EC 2.7.1.153]
- PIK3CA (121034018): phosphatidylinositol 4,5-bisphosphate 3-kinase catalytic subunit alpha isoform [K00922; EC 2.7.1.153]
- APAF1 (121040562): apoptotic protease-activating factor 1 isoform X1 [K02084]
- BAD (121023947): bcl2-associated agonist of cell death [K02158]
- BAX (121018751): apoptosis regulator BAX isoform X1 [K02159]
- BCL2 (121032687): apoptosis regulator Bcl-2 [K02161]
- CASP3 (121039672): caspase-3 isoform X1 [K02187; EC 3.4.22.56]
- REV3L (121029906): DNA polymerase zeta catalytic subunit isoform X1 [K02350; EC 2.7.7.7]
- FADD (121023867): FAS-associated death domain protein [K02373]
- PIK3R2 (121011002): phosphatidylinositol 3-kinase regulatory subunit beta [K02649]
- PIK3R1 (121014969): phosphatidylinositol 3-kinase regulatory subunit alpha isoform X1 [K02649]
- PIK3R3 (121027050): phosphatidylinositol 3-kinase regulatory subunit gamma [K02649]
- TOP2B (121033580): DNA topoisomerase 2-beta isoform X1 [K03164; EC 5.6.2.2]
- TOP2A (121044941): DNA topoisomerase 2-alpha [K03164; EC 5.6.2.2]
- POLH (121029499): DNA polymerase eta [K03509; EC 2.7.7.7]
- MAPK3 (121022226): mitogen-activated protein kinase 3 [K04371; EC 2.7.11.24]
- MAPK1 (121023018): mitogen-activated protein kinase 1 [K04371; EC 2.7.11.24]
- FASLG (121015025): tumor necrosis factor ligand superfamily member 6 [K04389]
- FAS (121016588): tumor necrosis factor receptor superfamily member 6 isoform X1 [K04390]
- CASP8 (121030909): caspase-8 [K04398; EC 3.4.22.61]
- CASP9 (121021539): caspase-9 isoform X1 [K04399; EC 3.4.22.62]
- MAP3K5 (121013412): mitogen-activated protein kinase kinase kinase 5 isoform X1 [K04426; EC 2.7.11.25]
- TP53 (121015982): cellular tumor antigen p53 [K04451]
- AKT2 (121011444): RAC-beta serine/threonine-protein kinase isoform X1 [K04456; EC 2.7.11.1]
- AKT3 (121015111): RAC-gamma serine/threonine-protein kinase isoform X1 [K04456; EC 2.7.11.1]
- AKT1 (121032358): RAC-alpha serine/threonine-protein kinase isoform X1 [K04456; EC 2.7.11.1]
- BCL2L1 (121012341): bcl-2-like protein 1 [K04570]
- XIAP (121025478): E3 ubiquitin-protein ligase XIAP [K04725; EC 2.3.2.27]
- BID (121021909): BH3-interacting domain death agonist [K04726]
- ATM (121035348): serine-protein kinase ATM isoform X1 [K04728; EC 2.7.11.1]
- ERBB2 (121044914): receptor tyrosine-protein kinase erbB-2 isoform X1 [K05083; EC 2.7.10.1]
- ABCC2 (121037100): canalicular multispecific organic anion transporter 1 isoform X1 [K05666]
- PDPK1 (121019662): 3-phosphoinositide-dependent protein kinase 1 isoform X1 [K06276; EC 2.7.11.1]
- 121034522: cyclin-dependent kinase inhibitor 2A [K06621]
- CDKN1A (121029363): cyclin-dependent kinase inhibitor 1 [K06625]
- MDM2 (121040772): E3 ubiquitin-protein ligase Mdm2 isoform X1 [K06643; EC 2.3.2.27]
- BIRC5 (121017987): baculoviral IAP repeat-containing protein 5 isoform X1 [K08731]
- MLH1 (121033449): DNA mismatch repair protein Mlh1 isoform X1 [K08734]
- MSH2 (121016315): DNA mismatch repair protein Msh2 [K08735]
- MSH3 (121013833): DNA mismatch repair protein Msh3 isoform X1 [K08736]
- MSH6 (121016312): DNA mismatch repair protein Msh6 [K08737]
- CYCS (121028606): cytochrome c [K08738]
- 121030343: cytochrome c [K08738]
- 121034013: cytochrome c [K08738]
- 121034919: cytochrome c [K08738]
- PMAIP1 (121032861): phorbol-12-myristate-13-acetate-induced protein 1 [K10131]
- 121024375: Bcl-2-binding component 3 [K10132]
- BRCA1 (121045059): breast cancer type 1 susceptibility protein isoform X1 [K10605; EC 2.3.2.27]
- XPA (121034705): DNA repair protein complementing XP-A cells isoform X1 [K10847]
- ERCC1 (121018614): DNA excision repair protein ERCC-1 isoform X1 [K10849]
- BAK1 (121029294): bcl-2 homologous antagonist/killer [K14021]
- SLC31A1 (121034348): high affinity copper uptake protein 1 [K14686]
- 121020751: baculoviral IAP repeat-containing protein 2/3 [K16060]
- BIRC2 (121020801): baculoviral IAP repeat-containing protein 2 [K16060]
- ATP7B (121012903): P-type Cu+ transporter [K17686; EC 7.2.2.8]
- ATP7A (121025362): P-type Cu+ transporter [K17686; EC 7.2.2.8]
- 121023699: glutathione S-transferase P [K23790; EC 2.5.1.18]
- GSTP1 (121023737): glutathione S-transferase P [K23790; EC 2.5.1.18]
